Butanoate metabolism in unclassified Ruminococcaceae (metagenomic species pangenome msp_1267)
Subsystem of Gut microbiome atlas model msp_1267, a genome-scale metabolic model of unclassified Ruminococcaceae (metagenomic species pangenome msp_1267). It holds 4 reactions.
The model file names no subsystems; reactions are grouped by the subsystem or pathway that their identifiers have in BiGG, VMH, KEGG or MetaCyc, so a group may be only a fragment of its pathway.

1. 4-Hydroxybutanoate:NAD+ oxidoreductase (rxn01201), EC 1.1.1.61
   NADH + H+ + 4-Oxobutanoate -> NAD + 4-Hydroxybutanoate  (cytosol)

2. acetyl-CoA: 4-hydroxybutanoate CoA transferase (rxn03641), EC 2.8.3.-
   Acetyl-CoA + 4-Hydroxybutanoate <-> Acetate + 4-Hydroxybutyryl-CoA  (cytosol)

3. 4-hydroxybutyryl-CoA dehydratase (rxn03642), EC 4.2.1.120
   4-Hydroxybutyryl-CoA <-> H2O + 3-Butenoyl-CoA  (cytosol)

4. Vinylacetyl-CoA delta3-delta2-isomerase (rxn02171), EC 5.3.3.3
   3-Butenoyl-CoA <-> Crotonyl-CoA  (cytosol)